Tricarboxylic acid cycle in Rathayibacter toxicus

Class: Carbohydrate metabolism. Proteins placed by automatic annotation (unreviewed entries).

Sub-pathway: succinyl-CoA from 2-oxoglutarate (dehydrogenase route)
Step 1 of 1: dihydrolipoyllysine-residue succinyltransferase (EC 2.3.1.61); oxoglutarate dehydrogenase (succinyl-transferring) (EC 1.2.4.2). Genes: kgd (VT73_01620, A0A0C5BH33)
  N(6)-[(R)-dihydrolipoyl]-L-lysyl-[protein] + succinyl-CoA = N(6)-[(R)-S(8)-succinyldihydrolipoyl]-L-lysyl-[protein] + CoA [RHEA:15213]
  N(6)-[(R)-lipoyl]-L-lysyl-[protein] + 2-oxoglutarate + H(+) = N(6)-[(R)-S(8)-succinyldihydrolipoyl]-L-lysyl-[protein] + CO2 [RHEA:12188]

Sub-pathway: succinate from succinyl-CoA (ligase route)
Step 1 of 1: succinate--CoA ligase (ADP-forming) (EC 6.2.1.5); succinate--CoA ligase (GDP-forming) (EC 6.2.1.4). Genes: sucD (VT73_04105, A0A0C5B8Q8), sucC (VT73_04100, A0A0C5BRD0)
  succinate + ATP + CoA = succinyl-CoA + ADP + phosphate [RHEA:17661]
  GTP + succinate + CoA = succinyl-CoA + GDP + phosphate [RHEA:22120]

Sub-pathway: fumarate from succinate (eukaryal route)
Step 1 of 1: succinate dehydrogenase (EC 1.3.5.1). Genes: VT73_00160 (A0A0C5BB17)
  a quinone + succinate = fumarate + a quinol [RHEA:40523]

Sub-pathway: (S)-malate from fumarate
Step 1 of 1: fumarate hydratase (EC 4.2.1.2). Genes: aspA (VT73_01430, A0A0U1PVR0)
  (S)-malate = fumarate + H2O [RHEA:12460]

Sub-pathway: oxaloacetate from (S)-malate (quinone route)
Step 1 of 1: malate dehydrogenase (quinone) (EC 1.1.5.4). Genes: mqo (VT73_07795, A0A0U1PSJ3)
  (S)-malate + a quinone = a quinol + oxaloacetate [RHEA:46012]

Sub-pathway: isocitrate from oxaloacetate
Step 1 of 2: citrate synthase (unknown stereospecificity) (EC 2.3.3.16); citrate (Si)-synthase (EC 2.3.3.1). Genes: VT73_01235 (A0A0C5BC17)
  oxaloacetate + acetyl-CoA + H2O = citrate + CoA + H(+) [RHEA:16845]
Step 2 of 2: aconitate hydratase (EC 4.2.1.3). Genes: acnA (VT73_08140, A0A0C5B9X1)
  citrate = D-threo-isocitrate [RHEA:10336]
